Pathway: Nucleotide excision repair - Geobacillus stearothermophilus
KEGG pathway gse03420
Organism: Geobacillus stearothermophilus (Prokaryotes > Bacteria > Bacilli > Geobacillus)
The steps and any description are KEGG's general ones. This genome's genes are matched to them by orthology.
Class: Genetic Information Processing > Replication and repair

Genes
- GT50_09630: transcription-repair coupling factor [K03723; EC 5.6.2.4]
- GT50_07240: excinuclease ABC subunit A [K03701]
- GT50_07245: excinuclease ABC subunit B [K03702]
- GT50_04845: excinuclease ABC subunit C [K03703]
- GT50_11030: ATP-dependent DNA helicase PcrA [K03657; EC 5.6.2.4]
- GT50_16805: DNA/RNA helicase [K03657; EC 5.6.2.4]
- GT50_01165: UvrD/REP helicase [K03657; EC 5.6.2.4]
- GT50_05135: DNA polymerase I [K02335; EC 2.7.7.7]
- ligA (GT50_11035): NAD-dependent DNA ligase LigA [K01972; EC 6.5.1.2]
